A KEGG organism pathway
Organism: Euzebya pacifica (Prokaryotes > Bacteria > Actinomycetota > Euzebya)
Derived from the reference map by orthology, which does not show that the pathway is active here.

[Reaction sequence 1 (genes listed for only part of it)]
(1) L-Tyrosine <=> 3-(4-Hydroxyphenyl)pyruvate. L-Tyrosine + 2-Oxoglutarate <=> 3-(4-Hydroxyphenyl)pyruvate + L-Glutamate (R00734, EC 2.6.1.1, 2.6.1.9). Catalysed by aspartate aminotransferase: DVS28_a1411; histidinol-phosphate aminotransferase: DVS28_a2873.
(2) 3-(4-Hydroxyphenyl)pyruvate => Homogentisate. 3-(4-Hydroxyphenyl)pyruvate + Oxygen <=> Homogentisate + CO2 (R02521, EC 1.13.11.27). Catalysed by 4-hydroxyphenylpyruvate dioxygenase: DVS28_a3811.
(3) Homogentisate => 4-Maleylacetoacetate. Homogentisate + Oxygen <=> 4-Maleylacetoacetate (R02519, EC 1.13.11.5). Catalysed by homogentisate 1,2-dioxygenase: DVS28_a4402.
(4) 4-Maleylacetoacetate => 4-Fumarylacetoacetate. Reaction R03181. No gene is listed for this step.
(5) 4-Fumarylacetoacetate => Acetoacetate + Fumarate. Acetoacetate + Fumarate <=> 4-Fumarylacetoacetate + H2O (R01364, EC 3.7.1.2). Catalysed by fumarylacetoacetase: DVS28_a0799.

[Further reactions]
* 3,4-Dihydroxy-L-phenylalanine => Dopamine. 3,4-Dihydroxy-L-phenylalanine <=> Dopamine + CO2 (R02080, EC 4.1.1.28). Catalysed by aromatic-L-amino-acid/L-tryptophan decarboxylase: DVS28_a2733.
* 3,4-Dihydroxyphenylacetaldehyde => 3,4-Dihydroxyphenylacetate. 3,4-Dihydroxyphenylacetaldehyde + NAD+ + H2O <=> 3,4-Dihydroxyphenylacetate + NADH + H+ (R03300, EC 1.2.1.39). Catalysed by phenylacetaldehyde dehydrogenase: DVS28_a2044.
* L-Tyrosine => Tyramine. L-Tyrosine <=> Tyramine + CO2 (R00736, EC 4.1.1.28). Catalysed by aromatic-L-amino-acid/L-tryptophan decarboxylase: DVS28_a2733.
* Tyramine => 4-Hydroxyphenylacetaldehyde. Tyramine + H2O + Oxygen <=> 4-Hydroxyphenylacetaldehyde + Ammonia + Hydrogen peroxide (R02382, EC 1.4.3.4). Catalysed by monoamine oxidase: DVS28_a5039.
* 4-Hydroxyphenylacetaldehyde <=> 4-Hydroxyphenylacetate. 4-Hydroxyphenylacetaldehyde + NAD+ + H2O <=> 4-Hydroxyphenylacetate + NADH + H+ (R02695, EC 1.2.1.39). Catalysed by phenylacetaldehyde dehydrogenase: DVS28_a2044.
* Succinate semialdehyde => Succinate. Succinate semialdehyde + NAD+ + H2O <=> Succinate + NADH + H+ (R00713, EC 1.2.1.16). Catalysed by succinate-semialdehyde dehydrogenase / glutarate-semialdehyde dehydrogenase: DVS28_a2700, DVS28_a2763.
* Succinate semialdehyde => Succinate. Succinate semialdehyde + NADP+ + H2O <=> Succinate + NADPH + H+ (R00714, EC 1.2.1.16, 1.2.1.79). Catalysed by succinate-semialdehyde dehydrogenase / glutarate-semialdehyde dehydrogenase: DVS28_a2700, DVS28_a2763.
* Dopamine => 3,4-Dihydroxyphenylacetaldehyde. Dopamine + H2O + Oxygen <=> 3,4-Dihydroxyphenylacetaldehyde + Ammonia + Hydrogen peroxide (R04300, EC 1.4.3.4). Catalysed by monoamine oxidase: DVS28_a5039.
* 3-Methoxytyramine => 3-Methoxy-4-hydroxyphenylacetaldehyde. 3-Methoxytyramine + H2O + Oxygen <=> 3-Methoxy-4-hydroxyphenylacetaldehyde + Hydrogen peroxide + Ammonia (R04890, EC 1.4.3.4). Catalysed by monoamine oxidase: DVS28_a5039.
* L-Noradrenaline => 3,4-Dihydroxymandelaldehyde. L-Noradrenaline + H2O + Oxygen <=> 3,4-Dihydroxymandelaldehyde + Ammonia + Hydrogen peroxide (R02532, EC 1.4.3.4). Catalysed by monoamine oxidase: DVS28_a5039.
* L-Normetanephrine => 3-Methoxy-4-hydroxyphenylglycolaldehyde. L-Normetanephrine + H2O + Oxygen <=> 3-Methoxy-4-hydroxyphenylglycolaldehyde + Ammonia + Hydrogen peroxide (R04893, EC 1.4.3.4). Catalysed by monoamine oxidase: DVS28_a5039.
* L-Adrenaline => 3,4-Dihydroxymandelaldehyde. L-Adrenaline + H2O + Oxygen <=> 3,4-Dihydroxymandelaldehyde + Methylamine + Hydrogen peroxide (R02919, EC 1.4.3.4). Catalysed by monoamine oxidase: DVS28_a5039.
* L-Metanephrine => 3-Methoxy-4-hydroxyphenylglycolaldehyde. L-Metanephrine + H2O + Oxygen <=> 3-Methoxy-4-hydroxyphenylglycolaldehyde + Hydrogen peroxide + Methylamine (R04894, EC 1.4.3.4). Catalysed by monoamine oxidase: DVS28_a5039.
* 3,4-Dihydroxyphenylethyleneglycol <=> 3,4-Dihydroxymandelaldehyde. 3,4-Dihydroxyphenylethyleneglycol + NAD+ <=> 3,4-Dihydroxymandelaldehyde + NADH + H+ (R04880, EC 1.1.1.1). Catalysed by acetaldehyde dehydrogenase / alcohol dehydrogenase: DVS28_a4507.

Name of this pathway: Tyrosine metabolism - Euzebya pacifica
KEGG pathway euz00350
Class: Metabolism > Amino acid metabolism
